L-leucine biosynthesis in Chryseotalea sanaruensis

Class: Amino-acid biosynthesis. Proteins placed by automatic annotation (unreviewed entries).

Sub-pathway: L-leucine from 3-methyl-2-oxobutanoate
Step 2 of 4: 3-isopropylmalate dehydratase (EC 4.2.1.33). Genes: leuD (SanaruYs_12960, A0A401U871), leuC (SanaruYs_12970, A0A401U874)
  (2R,3S)-3-isopropylmalate = (2S)-2-isopropylmalate [RHEA:32287]
Step 3 of 4: 3-isopropylmalate dehydrogenase (EC 1.1.1.85). Genes: leuB (SanaruYs_12950, A0A401U875)
  (2R,3S)-3-isopropylmalate + NAD(+) = 4-methyl-2-oxopentanoate + CO2 + NADH [RHEA:32271]
Step 4 of 4: branched-chain-amino-acid transaminase (EC 2.6.1.42). Genes: SanaruYs_03500 (A0A401U5I0)
  L-leucine + 2-oxoglutarate = 4-methyl-2-oxopentanoate + L-glutamate [RHEA:18321]
  L-valine + 2-oxoglutarate = 3-methyl-2-oxobutanoate + L-glutamate [RHEA:24813]
  L-isoleucine + 2-oxoglutarate = (S)-3-methyl-2-oxopentanoate + L-glutamate [RHEA:24801]
Step 4 of 4: branched-chain-amino-acid transaminase (EC 2.6.1.42). Genes: SanaruYs_18470 (A0A401U9R3)
  L-isoleucine + 2-oxoglutarate = (S)-3-methyl-2-oxopentanoate + L-glutamate [RHEA:24801]
  L-leucine + 2-oxoglutarate = 4-methyl-2-oxopentanoate + L-glutamate [RHEA:18321]
  L-valine + 2-oxoglutarate = 3-methyl-2-oxobutanoate + L-glutamate [RHEA:24813]
Step 4 of 4: branched-chain-amino-acid transaminase (EC 2.6.1.42). Genes: ilvE (SanaruYs_13030, A0A401U863)
  L-valine + 2-oxoglutarate = 3-methyl-2-oxobutanoate + L-glutamate [RHEA:24813]
  L-isoleucine + 2-oxoglutarate = (S)-3-methyl-2-oxopentanoate + L-glutamate [RHEA:24801]
  L-leucine + 2-oxoglutarate = 4-methyl-2-oxopentanoate + L-glutamate [RHEA:18321]
